Organism: Physcomitrium patens
Source: MapMan bin assignment (MapMan store resource 542)

Genes assigned to this bin (2):
- pp3c6_24540v3.1
- pp3c5_2520v3.1

MapMan bin: Protein homeostasis > ubiquitin-proteasome system > ubiquitin-fold protein deconjugation > ubiquitin deconjugation > OTU deubiquitinase activities > deubiquitinase (OTU1)
Identifier: 19.2.3.1.2.1
Parent bin: Protein homeostasis > ubiquitin-proteasome system > ubiquitin-fold protein deconjugation > ubiquitin deconjugation > OTU deubiquitinase activities
